Organism: Beta vulgaris
Source: MapMan bin assignment (PLAZA 5.0)

Component POLD1 (1):
EL10Ac4g09604

Component POLD2 (1):
EL10Ac3g06916

Component POLD3 (1):
EL10Ac4g08382

Component POLD4 (1):
EL10Ac4g10063

MapMan bin: Cell cycle organisation > DNA replication > elongation > DNA polymerase delta complex
Identifier: 13.2.3.2
Parent bin: Cell cycle organisation > DNA replication > elongation
Child terms with annotated genes: Cell cycle organisation > DNA replication > elongation > DNA polymerase delta complex > component POLD1 (1); Cell cycle organisation > DNA replication > elongation > DNA polymerase delta complex > component POLD2 (1); Cell cycle organisation > DNA replication > elongation > DNA polymerase delta complex > component POLD3 (1); Cell cycle organisation > DNA replication > elongation > DNA polymerase delta complex > component POLD4 (1)
